Steroid degradation - Sporosarcina ureilytica
KEGG pathway surl00984
Organism: Sporosarcina ureilytica (Prokaryotes > Bacteria > Bacilli > Sporosarcina)
The steps and any description are KEGG's general ones. This genome's genes are matched to them by orthology.
Class: Metabolism > Xenobiotics biodegradation and metabolism

[Reactions]
- 3-[(3aS,4S,5R,7aS)-5-Hydroxy-7a-methyl-1-oxooctahydro-1H-inden-4-yl]-3-oxopropanoyl-CoA => Acetyl-CoA + (3aS,4S,5R,7aS)-5-Hydroxy-7a-methyl-1-oxooctahydro-1H-indene-4-carboxyl-CoA. 3-[(3aS,4S,5R,7aS)-5-Hydroxy-7a-methyl-1-oxooctahydro-1H-inden-4-yl]-3-oxopropanoyl-CoA + CoA <=> (3aS,4S,5R,7aS)-5-Hydroxy-7a-methyl-1-oxooctahydro-1H-indene-4-carboxyl-CoA + Acetyl-CoA (R13479, EC 2.3.1.16). Catalysed by acetyl-CoA acyltransferase: BI350_04795, BI350_06110.
- 9-Carboxy-6-methyl-3,7-dioxononanoyl-CoA => Acetyl-CoA + 7-Carboxy-4-methyl-5-oxoheptanoyl-CoA. 9-Carboxy-6-methyl-3,7-dioxononanoyl-CoA + CoA <=> 7-Carboxy-4-methyl-5-oxoheptanoyl-CoA + Acetyl-CoA (R13483, EC 2.3.1.16). Catalysed by acetyl-CoA acyltransferase: BI350_04795, BI350_06110.
- (25R)-3-Oxocholest-4-en-26-oyl-CoA <=> (25S)-3-Oxocholest-4-en-26-oyl-CoA (R13462, EC 5.1.99.4). Catalysed by alpha-methylacyl-CoA racemase: BI350_06085.
- 3,24-Dioxocholest-4-en-26-oyl-CoA => Propanoyl-CoA + 3-Oxochol-4-en-24-oyl-CoA. 3,24-Dioxocholest-4-en-26-oyl-CoA + CoA <=> 3-Oxochol-4-en-24-oyl-CoA + Propanoyl-CoA (R13467, EC 2.3.1.16). Catalysed by acetyl-CoA acyltransferase: BI350_04795, BI350_06110.
- 3,22-Dioxochol-4-en-24-oyl-CoA => Acetyl-CoA + 3-Oxopregnene-20-carboxyl-CoA. 3,22-Dioxochol-4-en-24-oyl-CoA + CoA <=> 3-Oxopregnene-20-carboxyl-CoA + Acetyl-CoA (R13471, EC 2.3.1.16). Catalysed by acetyl-CoA acyltransferase: BI350_04795, BI350_06110.
